A KEGG organism pathway
Organism: Aquirhabdus parva (Prokaryotes > Bacteria > other Gammaproteobacteria > Aquirhabdus)
The steps and any description are KEGG's general ones. This genome's genes are matched to them by orthology.

Reactions:
Succinate + Quinone => Fumarate + Hydroquinone. Quinone + Succinate <=> Hydroquinone + Fumarate (R02164, EC 1.3.5.1). Catalysed by succinate dehydrogenase flavoprotein subunit: HYN46_04325; succinate dehydrogenase iron-sulfur subunit: HYN46_04330; succinate dehydrogenase cytochrome b subunit: sdhC (HYN46_04315); succinate dehydrogenase membrane anchor subunit: sdhD (HYN46_04320).
Ubiquinone + NADH + H+ => Ubiquinol + NAD+. Ubiquinone + NADH + H+ + 4 H+ <=> Ubiquinol + NAD+ + 4 H+ (R11945, EC 7.1.1.2). Catalysed by NADH-quinone oxidoreductase subunit A: HYN46_12470; NADH-quinone oxidoreductase subunit B: HYN46_12465; NADH-quinone oxidoreductase subunit E: HYN46_12455; NADH-quinone oxidoreductase subunit F: nuoF (HYN46_12450); NADH-quinone oxidoreductase subunit G: HYN46_12445; NADH-quinone oxidoreductase subunit H: HYN46_12440; NADH-quinone oxidoreductase subunit I: HYN46_12435; NADH-quinone oxidoreductase subunit J: HYN46_12430; NADH-quinone oxidoreductase subunit K: HYN46_12425; NADH-quinone oxidoreductase subunit L: HYN46_12420; NADH-quinone oxidoreductase subunit M: HYN46_12415; NADH-quinone oxidoreductase subunit N: HYN46_12410; NADH-quinone oxidoreductase subunit C/D: HYN46_12460.

Other genes on the map:
HYN46_06545: NAD(P)/FAD-dependent oxidoreductase [K03885; EC 1.6.5.9]
petA (HYN46_02275): ubiquinol-cytochrome c reductase iron-sulfur subunit [K00411; EC 7.1.1.8]
HYN46_02270: cytochrome bc complex cytochrome b subunit [K00412]
HYN46_02265: cytochrome c1 [K00413]
HYN46_05555: protoheme IX farnesyltransferase [K02257; EC 2.5.1.141]
cyoD (HYN46_05560): cytochrome o ubiquinol oxidase subunit IV [K02300]
HYN46_05565: cytochrome o ubiquinol oxidase subunit III [K02299]
cyoB (HYN46_05570): cytochrome o ubiquinol oxidase subunit I [K02298; EC 7.1.1.3]
cyoA (HYN46_05575): ubiquinol oxidase subunit II [K02297; EC 7.1.1.3]
HYN46_11030: cytochrome ubiquinol oxidase subunit I [K00425; EC 7.1.1.7]
HYN46_15230: cytochrome bd-I ubiquinol oxidase subunit CydA [K00425; EC 7.1.1.7]
HYN46_11035: cytochrome d ubiquinol oxidase subunit II [K00426; EC 7.1.1.7]
cydB (HYN46_15225): cytochrome d ubiquinol oxidase subunit II [K00426; EC 7.1.1.7]
HYN46_15220: cytochrome bd-I oxidase subunit CydX [K00424; EC 7.1.1.7]
HYN46_16210: F0F1 ATP synthase subunit alpha [K02111; EC 7.1.2.2, 7.2.2.1]
atpD (HYN46_16200): F0F1 ATP synthase subunit beta [K02112; EC 7.1.2.2, 7.2.2.1]
HYN46_16205: F0F1 ATP synthase subunit gamma [K02115]
HYN46_16215: F0F1 ATP synthase subunit delta [K02113]
HYN46_16195: F0F1 ATP synthase subunit epsilon [K02114]
HYN46_16230: F0F1 ATP synthase subunit A [K02108]
HYN46_16220: F0F1 ATP synthase subunit B [K02109]
HYN46_16225: F0F1 ATP synthase subunit C [K02110]
HYN46_11830: inorganic diphosphatase [K01507; EC 3.6.1.1]
ppk1 (HYN46_07870): polyphosphate kinase 1 [K00937; EC 2.7.4.1]

The pathway described above: Oxidative phosphorylation - Aquirhabdus parva
KEGG pathway mbah00190
Class: Metabolism > Energy metabolism

Modules complete in this genome:
Cytochrome bd ubiquinol oxidase (M00153)
NADH:quinone oxidoreductase, prokaryotes (M00144)
Succinate dehydrogenase, prokaryotes (M00149)
Cytochrome bc1 complex respiratory unit (M00151)
Cytochrome o ubiquinol oxidase (M00417)
F-type ATPase, prokaryotes and chloroplasts (M00157)
